Methane metabolism in unclassified Lachnospiraceae (metagenomic species pangenome msp_0496)
Subsystem of Gut microbiome atlas model msp_0496, a genome-scale metabolic model of unclassified Lachnospiraceae (metagenomic species pangenome msp_0496). It holds 6 reactions.
The model file names no subsystems; reactions are grouped by the subsystem or pathway that their identifiers have in BiGG, VMH, KEGG or MetaCyc, so a group may be only a fragment of its pathway.

1. Formate:NADP+ oxidoreductase, EC 1.2.1.43
   NADP + Formate → NADPH + CO2  (cytosol)

2. rxn03644, EC 5.-.-.-
   D-arabino-6-Phospho-hex-3-ulose ⇌ D-fructose-6-phosphate  (cytosol)

3. ATP:D-fructose-6-phosphate 1-phosphotransferase, EC 2.7.1.11
   ATP + D-fructose-6-phosphate → ADP + D-fructose-1,6-bisphosphate  (cytosol)

4. D-Fructose-1,6-bisphosphate 1-phosphohydrolase, EC 3.1.3.11
   H2O + D-fructose-1,6-bisphosphate → Phosphate + H+ + D-fructose-6-phosphate  (cytosol)

5. D-Fructose-1,6-bisphosphate D-glyceraldehyde-3-phosphate-lyase, EC 4.1.2.13
   D-fructose-1,6-bisphosphate ⇌ Glycerone-phosphate + Glyceraldehyde3-phosphate  (cytosol)

6. Hydrogen:(acceptor) oxidoreductase, EC 1.12.98.1
   Coenzyme F420 + H2 → Reduced coenzyme F420  (cytosol)